Organism: Bradyrhizobium hipponense. Proteins placed by automatic annotation (unreviewed entries).

Member: long-chain-acyl-CoA dehydrogenase (EC 1.3.8.8); medium-chain acyl-CoA dehydrogenase (EC 1.3.8.7). Genes: FXV83_33285 (A0A5S4YF83)
  a long-chain 2,3-saturated fatty acyl-CoA + oxidized [electron-transfer flavoprotein] + H(+) = a long-chain (2E)-enoyl-CoA + reduced [electron-transfer flavoprotein] [RHEA:17721]
  a medium-chain 2,3-saturated fatty acyl-CoA + oxidized [electron-transfer flavoprotein] + H(+) = a medium-chain (2E)-enoyl-CoA + reduced [electron-transfer flavoprotein] [RHEA:14477]
Member: 3-hydroxyacyl-CoA dehydrogenase (EC 1.1.1.35). Genes: FXV83_33275 (A0A5S4YEC5), FXV83_25085 (A0A5S4YIE1), FXV83_10450 (A0A5S4YQM4)
  a (3S)-3-hydroxyacyl-CoA + NAD(+) = a 3-oxoacyl-CoA + NADH + H(+) [RHEA:22432]
Other members. Genes: FXV83_38170 (A0A5S4YAK6), FXV83_30765 (A0A5S4YFP7)

Pathway: fatty acid beta-oxidation (lipid metabolism) in Bradyrhizobium hipponense.
